A KEGG organism pathway
Organism: Neisseria weaveri (Prokaryotes > Bacteria > Betaproteobacteria > Neisseria)
Genes are placed on KEGG's reference pathway by orthology. The organism may not use every step.

Reaction sequence 1:
Step 1: L-Glutamine => Carbamoyl phosphate. 2 ATP + L-Glutamine + HCO3- + H2O <=> 2 ADP + Orthophosphate + L-Glutamate + Carbamoyl phosphate (R00575, EC 6.3.5.5). Catalysed by carbamoyl-phosphate synthase large subunit: SAMEA3174300_0085, carB (SAMEA3174300_1991); carbamoyl-phosphate synthase small subunit: carA (SAMEA3174300_1975).
Step 2: Carbamoyl phosphate => N-Carbamoyl-L-aspartate. Carbamoyl phosphate + L-Aspartate <=> Orthophosphate + N-Carbamoyl-L-aspartate (R01397, EC 2.1.3.2). Catalysed by aspartate carbamoyltransferase catalytic subunit: pyrB (SAMEA3174300_1609); aspartate carbamoyltransferase regulatory subunit: pyrI (SAMEA3174300_1610).
Step 3: N-Carbamoyl-L-aspartate <=> (S)-Dihydroorotate. (S)-Dihydroorotate + H2O <=> N-Carbamoyl-L-aspartate (R01993, EC 3.5.2.3). Catalysed by dihydroorotase: pyrC (SAMEA3174300_0336).
Step 4: (S)-Dihydroorotate <=> Orotate. (S)-Dihydroorotate + Quinone <=> Orotate + Hydroquinone (R01868, EC 1.3.5.2). Catalysed by dihydroorotate dehydrogenase: pyrD (SAMEA3174300_0004).
Step 5: Orotate + 5-Phospho-alpha-D-ribose 1-diphosphate <=> Orotidine 5'-phosphate. Orotidine 5'-phosphate + Diphosphate <=> Orotate + 5-Phospho-alpha-D-ribose 1-diphosphate (R01870, EC 2.4.2.10). Catalysed by orotate phosphoribosyltransferase: pyrE (SAMEA3174300_2034).
Step 6: Orotidine 5'-phosphate => UMP. Orotidine 5'-phosphate <=> UMP + CO2 (R00965, EC 4.1.1.23). Catalysed by orotidine-5'-phosphate decarboxylase: pyrF (SAMEA3174300_0220).

Reaction sequence 2:
Step 1: UDP => dUDP. dUDP + Thioredoxin disulfide + H2O <=> Thioredoxin + UDP (R02018, EC 1.17.4.1). Catalysed by ribonucleoside-diphosphate reductase alpha chain: nrdA (SAMEA3174300_0601); ribonucleoside-diphosphate reductase beta chain: nrdB (SAMEA3174300_0603).
Step 2: dUDP <=> dUTP. ATP + dUDP <=> ADP + dUTP (R02331, EC 2.7.4.6). Catalysed by nucleoside-diphosphate kinase: ndk (SAMEA3174300_0364).
Step 3: dUTP => dUMP. dUTP + H2O <=> dUMP + Diphosphate (R02100, EC 3.6.1.23). Catalysed by dUTP diphosphatase: dut (SAMEA3174300_0891).
Step 4: dUMP => dTMP. dUMP + 5,10-Methylenetetrahydrofolate <=> Dihydrofolate + dTMP (R02101, EC 2.1.1.45). Catalysed by thymidylate synthase: thyA (SAMEA3174300_0378).
Step 5: dTMP => dTDP. ATP + dTMP <=> ADP + dTDP (R02094, EC 2.7.4.9). Catalysed by dTMP kinase: tmk (SAMEA3174300_0303).
Step 6: dTDP <=> dTTP. ATP + dTDP <=> ADP + dTTP (R02093, EC 2.7.4.6). Catalysed by nucleoside-diphosphate kinase: ndk.

Reaction sequence 3:
Step 1: UMP <=> UDP. ATP + UMP <=> ADP + UDP (R00158, EC 2.7.4.22). Catalysed by uridylate kinase: pyrH (SAMEA3174300_1545).
Step 2: UDP <=> UTP. ATP + UDP <=> ADP + UTP (R00156, EC 2.7.4.6). Catalysed by nucleoside-diphosphate kinase: ndk.
Step 3: UTP => CTP. ATP + UTP + Ammonia <=> ADP + Orthophosphate + CTP (R00571, EC 6.3.4.2). Catalysed by CTP synthase: pyrG (SAMEA3174300_0857). Alternatively: ATP + UTP + L-Glutamine + H2O <=> ADP + Orthophosphate + CTP + L-Glutamate (R00573, EC 6.3.4.2). Catalysed by CTP synthase: pyrG.
Step 4: CTP <=> CDP. ATP + CDP <=> ADP + CTP (R00570, EC 2.7.4.6). Catalysed by nucleoside-diphosphate kinase: ndk.

Reaction sequence 4:
Step 1: ADP => dADP. dADP + Thioredoxin disulfide + H2O <=> Thioredoxin + ADP (R02017, EC 1.17.4.1). Catalysed by ribonucleoside-diphosphate reductase alpha chain: nrdA; ribonucleoside-diphosphate reductase beta chain: nrdB.
Step 2: dADP => dATP. ATP + dADP <=> ADP + dATP (R01137, EC 2.7.4.6). Catalysed by nucleoside-diphosphate kinase: ndk.
Step 3: New starting compound: GDP => dGDP. dGDP + Thioredoxin disulfide + H2O <=> GDP + Thioredoxin (R02019, EC 1.17.4.1). Catalysed by ribonucleoside-diphosphate reductase alpha chain: nrdA; ribonucleoside-diphosphate reductase beta chain: nrdB.
Step 4: dGDP => dGTP. ATP + dGDP <=> ADP + dGTP (R01857, EC 2.7.4.6). Catalysed by nucleoside-diphosphate kinase: ndk.
Step 5: New starting compound: CDP => dCDP. dCDP + Thioredoxin disulfide + H2O <=> Thioredoxin + CDP (R02024, EC 1.17.4.1). Catalysed by ribonucleoside-diphosphate reductase alpha chain: nrdA; ribonucleoside-diphosphate reductase beta chain: nrdB.
Step 6: dCDP <=> dCTP. ATP + dCDP <=> ADP + dCTP (R02326, EC 2.7.4.6). Catalysed by nucleoside-diphosphate kinase: ndk.
Step 7: New starting compound: UDP => dUDP. Reaction R02018 (nrdA, nrdB), as in step 1 of reaction sequence 2.
Step 8: dUDP <=> dUTP. Reaction R02331 (ndk), as in step 2 of reaction sequence 2.

Further reactions:
3-Oxopropanoate => 3-Hydroxypropanoate. 3-Hydroxypropanoate + NADP+ <=> 3-Oxopropanoate + NADPH + H+ (R09289, EC 1.1.1.-). Catalysed by 3-hydroxy acid dehydrogenase / malonic semialdehyde reductase: ydfG (SAMEA3174300_0194).
Uracil => UMP. UMP + Diphosphate <=> Uracil + 5-Phospho-alpha-D-ribose 1-diphosphate (R00966, EC 2.4.2.9). Catalysed by uracil phosphoribosyltransferase: upp (SAMEA3174300_0942).
UMP => Uridine. UMP + H2O <=> Uridine + Orthophosphate (R00963, EC 3.1.3.5). Catalysed by 5'/3'-nucleotidase: surE (SAMEA3174300_0328).
dUMP => dUDP. ATP + dUMP <=> ADP + dUDP (R02098, EC 2.7.4.9). Catalysed by dTMP kinase: tmk.
dUMP => Deoxyuridine. dUMP + H2O <=> Deoxyuridine + Orthophosphate (R02102, EC 3.1.3.5). Catalysed by 5'/3'-nucleotidase: surE.
dTMP => Thymidine. dTMP + H2O <=> Thymidine + Orthophosphate (R01569, EC 3.1.3.5). Catalysed by 5'/3'-nucleotidase: surE.
dTTP => dTMP. dTTP + H2O <=> dTMP + Diphosphate (R11323, EC 3.6.1.-). Catalysed by nucleoside triphosphate pyrophosphatase: yhdE (SAMEA3174300_1375).
UTP => UMP. UTP + H2O <=> UMP + Diphosphate (R00662, EC 3.6.1.-). Catalysed by nucleoside triphosphate pyrophosphatase: yhdE.
CTP => CMP. CTP + H2O <=> CMP + Diphosphate (R00515, EC 3.6.1.-). Catalysed by nucleoside triphosphate pyrophosphatase: yhdE.
CMP => Cytidine. CMP + H2O <=> Cytidine + Orthophosphate (R00511, EC 3.1.3.5). Catalysed by 5'/3'-nucleotidase: surE.
CMP <=> CDP. ATP + CMP <=> ADP + CDP (R00512, EC 2.7.4.25). Catalysed by CMP/dCMP kinase: cmk (SAMEA3174300_0914).
dCMP => Deoxycytidine. dCMP + H2O <=> Deoxycytidine + Orthophosphate (R01664, EC 3.1.3.5). Catalysed by 5'/3'-nucleotidase: surE.
dCMP <=> dCDP. ATP + dCMP <=> ADP + dCDP (R01665, EC 2.7.4.25). Catalysed by CMP/dCMP kinase: cmk.
2'-Deoxy-5-hydroxymethylcytidine-5'-diphosphate => 2'-Deoxy-5-hydroxymethylcytidine-5'-triphosphate. 2'-Deoxy-5-hydroxymethylcytidine-5'-diphosphate + ATP <=> 2'-Deoxy-5-hydroxymethylcytidine-5'-triphosphate + ADP (R00139, EC 2.7.4.6). Catalysed by nucleoside-diphosphate kinase: ndk.
dCTP => dUTP. dCTP + H2O <=> dUTP + Ammonia (R02325, EC 3.5.4.13). Catalysed by dCTP deaminase: dcd (SAMEA3174300_0176).
3'-UMP => Uridine. 3'-UMP + H2O <=> Uridine + Orthophosphate (R01877, EC 3.1.3.6). Catalysed by 5'/3'-nucleotidase: surE.
3'-CMP => Cytidine. 3'-CMP + H2O <=> Cytidine + Orthophosphate (R02370, EC 3.1.3.6). Catalysed by 5'/3'-nucleotidase: surE.

This pathway is Pyrimidine metabolism - Neisseria weaveri.
KEGG pathway nwe00240
Class: Metabolism > Nucleotide metabolism

Modules complete in this genome:
De novo pyrimidine biosynthesis, glutamine (+ PRPP) => UMP (M00051)
Pyrimidine ribonucleotide biosynthesis, UMP => UDP/UTP,CDP/CTP (M00052)
Deoxyribonucleotide biosynthesis, ADP/GDP/CDP/UDP => dATP/dGTP/dCTP/dUTP (M00053)
Pyrimidine deoxyribonucleotide biosynthesis, UDP => dTTP (M00938)
